Organism: Gordonia araii NBRC 100433. Proteins placed by automatic annotation (unreviewed entries).

Sub-pathway: 1,4-dihydroxy-2-naphthoate from chorismate
Step 2 of 7: 2-succinyl-5-enolpyruvyl-6-hydroxy-3-cyclohexene-1-carboxylic-acid synthase (EC 2.2.1.9). Genes: menD (GOARA_088_00260, G7H7D8)
  isochorismate + 2-oxoglutarate + H(+) = 5-enolpyruvoyl-6-hydroxy-2-succinyl-cyclohex-3-ene-1-carboxylate + CO2 [RHEA:25593]
Step 4 of 7: o-succinylbenzoate synthase (EC 4.2.1.113). Genes: menC (GOARA_022_00100, G7GZA9)
  (1R,6R)-6-hydroxy-2-succinyl-cyclohexa-2,4-diene-1-carboxylate = 2-succinylbenzoate + H2O [RHEA:10196]
Step 6 of 7: 1,4-dihydroxy-2-naphthoyl-CoA synthase (EC 4.1.3.36). Genes: menB (GOARA_088_00210, G7H7D3)
  2-succinylbenzoyl-CoA + H(+) = 1,4-dihydroxy-2-naphthoyl-CoA + H2O [RHEA:26562]

Pathway: 1,4-dihydroxy-2-naphthoate biosynthesis (quinol/quinone metabolism) in Gordonia araii NBRC 100433.
